Organism: Leptospira broomii serovar Hurstbridge str. 5399. Proteins placed by automatic annotation (unreviewed entries).

Member: acyl phosphate:glycerol-3-phosphate acyltransferase (EC 2.3.1.275). Genes: plsY (LEP1GSC050_0812, T0GK83)
  an acyl phosphate + sn-glycerol 3-phosphate = a 1-acyl-sn-glycero-3-phosphate + phosphate [RHEA:34075]
Member: phosphate acyltransferase (EC 2.3.1.274). Genes: plsX (LEP1GSC050_2230, T0GFK2)
  a fatty acyl-[ACP] + phosphate = an acyl phosphate + holo-[ACP] [RHEA:42292]

Pathway: phospholipid metabolism (lipid metabolism) in Leptospira broomii serovar Hurstbridge str. 5399.
